A KEGG organism pathway
Organism: Thermostichus vulcanus (Prokaryotes > Bacteria > Cyanobacteriota > Thermostichus)
Derived from the reference map by orthology, which does not show that the pathway is active here.

[Reaction sequence 1]
(1) D-Fructose 6-phosphate => D-Glucosamine 6-phosphate. L-Glutamine + D-Fructose 6-phosphate <=> L-Glutamate + D-Glucosamine 6-phosphate (R00768, EC 2.6.1.16). Catalysed by glutamine---fructose-6-phosphate transaminase (isomerizing): glmS (NIES2134_113770).
(2) D-Glucosamine 6-phosphate <=> alpha-D-Glucosamine 1-phosphate. alpha-D-Glucosamine 1-phosphate <=> D-Glucosamine 6-phosphate (R02060, EC 5.4.2.10). Catalysed by phosphoglucosamine mutase: NIES2134_116930.
(3) alpha-D-Glucosamine 1-phosphate => N-Acetyl-alpha-D-glucosamine 1-phosphate. Acetyl-CoA + alpha-D-Glucosamine 1-phosphate <=> CoA + N-Acetyl-alpha-D-glucosamine 1-phosphate (R05332, EC 2.3.1.157). Catalysed by bifunctional UDP-N-acetylglucosamine pyrophosphorylase / glucosamine-1-phosphate N-acetyltransferase: NIES2134_125060.
(4) N-Acetyl-alpha-D-glucosamine 1-phosphate => UDP-N-acetyl-alpha-D-glucosamine. UTP + N-Acetyl-alpha-D-glucosamine 1-phosphate <=> Diphosphate + UDP-N-acetyl-alpha-D-glucosamine (R00416, EC 2.7.7.23). Catalysed by bifunctional UDP-N-acetylglucosamine pyrophosphorylase / glucosamine-1-phosphate N-acetyltransferase: NIES2134_125060.
(5) UDP-N-acetyl-alpha-D-glucosamine => UDP-N-acetyl-3-(1-carboxyvinyl)-D-glucosamine. Phosphoenolpyruvate + UDP-N-acetyl-alpha-D-glucosamine <=> UDP-N-acetyl-3-(1-carboxyvinyl)-D-glucosamine + Orthophosphate (R00660, EC 2.5.1.7). Catalysed by UDP-N-acetylglucosamine 1-carboxyvinyltransferase: murZ (NIES2134_102520).
(6) UDP-N-acetyl-3-(1-carboxyvinyl)-D-glucosamine => UDP-N-acetylmuramate. UDP-N-acetylmuramate + NAD+ <=> UDP-N-acetyl-3-(1-carboxyvinyl)-D-glucosamine + NADH + H+ (R03191, EC 1.3.1.98). Catalysed by UDP-N-acetylmuramate dehydrogenase: NIES2134_104200. Alternatively: UDP-N-acetylmuramate + NADP+ <=> UDP-N-acetyl-3-(1-carboxyvinyl)-D-glucosamine + NADPH + H+ (R03192, EC 1.3.1.98). Catalysed by UDP-N-acetylmuramate dehydrogenase: NIES2134_104200.

[Reaction sequence 2]
(1) D-Fructose 6-phosphate <=> D-Mannose 6-phosphate. D-Mannose 6-phosphate <=> D-Fructose 6-phosphate (R00772, EC 5.3.1.8). Catalysed by mannose-1-phosphate guanylyltransferase / mannose-6-phosphate isomerase: NIES2134_100180.
(2) D-Mannose 6-phosphate <=> D-Mannose 1-phosphate (R01818, EC 5.4.2.8). Catalysed by mannose-1-phosphate guanylyltransferase / phosphomannomutase: NIES2134_119910.
(3) D-Mannose 1-phosphate <=> GDP-mannose. GTP + D-Mannose 1-phosphate <=> Diphosphate + GDP-mannose (R00885, EC 2.7.7.13). Catalysed by mannose-1-phosphate guanylyltransferase: NIES2134_108750; mannose-1-phosphate guanylyltransferase / mannose-6-phosphate isomerase: NIES2134_100180; mannose-1-phosphate guanylyltransferase / phosphomannomutase: NIES2134_119910.

[Reaction sequence 3 (genes listed for only part of it)]
(1) alpha-D-Glucose => alpha-D-Glucose 6-phosphate. ATP + alpha-D-Glucose <=> ADP + alpha-D-Glucose 6-phosphate (R01786, EC 2.7.1.2). Catalysed by glucokinase: NIES2134_114160; glucokinase: NIES2134_124640.
(2) alpha-D-Glucose 6-phosphate <=> D-Glucose 1-phosphate. D-Glucose 1-phosphate <=> alpha-D-Glucose 6-phosphate (R00959, EC 5.4.2.2). Catalysed by phosphoglucomutase: NIES2134_119040.
(3) D-Glucose 1-phosphate <=> UDP-glucose. Reaction R00289. No gene is listed for this step.

[Reaction sequence 4]
(1) UDP-glucose => UDP-glucuronate. UDP-glucose + H2O + 2 NAD+ <=> UDP-glucuronate + 2 NADH + 2 H+ (R00286, EC 1.1.1.22). Catalysed by UDPglucose 6-dehydrogenase: NIES2134_105730.
(2) UDP-glucuronate <=> UDP-D-galacturonate (R01385, EC 5.1.3.6). Catalysed by UDP-glucuronate 4-epimerase: NIES2134_113380.

[Further reactions]
  1,6-Anhydro-N-acetyl-beta-muramate => N-Acetylmuramic acid 6-phosphate. ATP + 1,6-Anhydro-N-acetyl-beta-muramate + H2O <=> ADP + N-Acetylmuramic acid 6-phosphate (R12755, EC 2.7.1.170). Catalysed by anhydro-N-acetylmuramic acid kinase: NIES2134_107560.
  UDP-glucuronate => UDP-D-xylose. UDP-glucuronate <=> UDP-D-xylose + CO2 (R01384, EC 4.1.1.35). Catalysed by UDP-glucuronate decarboxylase: rfbB_1 (NIES2134_105720).
  UDP-glucose <=> UDP-alpha-D-galactose (R00291, EC 5.1.3.2). Catalysed by UDP-glucose 4-epimerase: NIES2134_121270.
  UDP-N-acetyl-alpha-D-glucosamine <=> UDP-N-acetyl-D-mannosamine (R00420, EC 5.1.3.14). Catalysed by UDP-N-acetylglucosamine 2-epimerase (non-hydrolysing): NIES2134_122620.
  N-Acetyl-D-mannosamine 6-phosphate <=> N-Acetyl-D-glucosamine 6-phosphate. N-Acetyl-D-glucosamine 6-phosphate <=> N-Acetyl-D-mannosamine 6-phosphate (R02087, EC 5.1.3.9). Catalysed by N-acylglucosamine-6-phosphate 2-epimerase: NIES2134_121860.
  N-Acetyl-D-glucosamine 6-phosphate => D-Glucosamine 6-phosphate. N-Acetyl-D-glucosamine 6-phosphate + H2O <=> D-Glucosamine 6-phosphate + Acetate (R02059, EC 3.5.1.25). Catalysed by N-acetylglucosamine-6-phosphate deacetylase: NIES2134_123180.
  N-Acetylmuramic acid 6-phosphate <=> N-Acetyl-D-glucosamine 6-phosphate. (R)-Lactate + N-Acetyl-D-glucosamine 6-phosphate <=> N-Acetylmuramic acid 6-phosphate + H2O (R08555, EC 4.2.1.126). Catalysed by N-acetylmuramic acid 6-phosphate etherase: NIES2134_113050.
  alpha-D-Glucose 6-phosphate <=> beta-D-Fructose 6-phosphate (R02740, EC 5.3.1.9). Catalysed by glucose-6-phosphate isomerase: NIES2134_123560.
  alpha-D-Glucose 6-phosphate <=> D-Fructose 6-phosphate (R13199, EC 5.3.1.9). Catalysed by glucose-6-phosphate isomerase: NIES2134_123560.
  D-Glucose 1-phosphate <=> ADP-glucose. ATP + D-Glucose 1-phosphate <=> Diphosphate + ADP-glucose (R00948, EC 2.7.7.27). Catalysed by glucose-1-phosphate adenylyltransferase: NIES2134_112700.
  UDP-glucose => UDP-6-sulfoquinovose. UDP-glucose + Sulfite <=> UDP-6-sulfoquinovose + H2O (R05775, EC 3.13.1.1). Catalysed by UDP-sulfoquinovose synthase: NIES2134_125000.
  GDP-L-fucose <=> GDP-4-dehydro-6-deoxy-D-mannose. GDP-L-fucose + NADP+ <=> GDP-4-dehydro-6-deoxy-D-mannose + NADPH + H+ (R05692, EC 1.1.1.271). Catalysed by GDP-L-fucose synthase: NIES2134_106090.
  D-Fructose => D-Fructose 6-phosphate. ATP + D-Fructose <=> ADP + D-Fructose 6-phosphate (R00760, EC 2.7.1.4). Catalysed by fructokinase: NIES2134_111200.

[Other genes on the map]
  NIES2134_112090: putative acetyl transferase [K13018; EC 2.3.1.201]
  NIES2134_113390: polysaccharide biosynthetic protein [K02474; EC 1.1.1.136, 1.1.1.-]
  NIES2134_106080: GDP-mannose 4,6-dehydratase [K01711; EC 4.2.1.47]

The pathway described above: Amino sugar and nucleotide sugar metabolism - Thermostichus vulcanus
KEGG pathway tvn00520
Class: Metabolism > Glycan biosynthesis and metabolism

[Modules complete in this genome]
  UDP-Glc biosynthesis, Glc => UDP-Glc (M00549)
  UDP-GlcNAc biosynthesis, prokaryotes, Fru-6P => UDP-GlcNAc (M00909)
  UDP-MurNAc biosynthesis, Fru-6P => UDP-MurNAc (M00995)
  UDP-GlcA/GalA biosynthesis, UDP-Glc => UDP-GlcA => UDP-GalA (M00999)
  GDP-Man biosynthesis, Fru-6P => GDP-Man (M01000)
